GMP biosynthesis in Caloranaerobacter azorensis DSM 13643

Class: Purine metabolism. Proteins placed by automatic annotation (unreviewed entries).

Sub-pathway: GMP from XMP (L-Gln route)
Step 1 of 1: GMP synthase (glutamine-hydrolyzing) (EC 6.3.5.2). Genes: guaA (SAMN02745135_01813, A0A1M5V8Y0)
  XMP + L-glutamine + ATP + H2O = GMP + L-glutamate + AMP + diphosphate + 2 H(+) [RHEA:11680]
